Pyridoxine 5'-phosphate biosynthesis in Desulfobulbus oralis

Class: Cofactor biosynthesis. Proteins placed by automatic annotation (unreviewed entries).

Sub-pathway: pyridoxine 5'-phosphate from D-erythrose 4-phosphate
Step 3 of 5: phosphoserine transaminase (EC 2.6.1.52). Genes: serC (CAY53_11030, A0A2L1GQM4)
  4-(phosphooxy)-L-threonine + 2-oxoglutarate = (R)-3-hydroxy-2-oxo-4-phosphooxybutanoate + L-glutamate [RHEA:16573]
  O-phospho-L-serine + 2-oxoglutarate = 3-phosphooxypyruvate + L-glutamate [RHEA:14329]
Step 4 of 5: 4-hydroxythreonine-4-phosphate dehydrogenase (EC 1.1.1.262). Genes: pdxA (CAY53_06020, A0A2L1GN85)
  4-(phosphooxy)-L-threonine + NAD(+) = 3-amino-2-oxopropyl phosphate + CO2 + NADH [RHEA:32275]
Step 5 of 5: pyridoxine 5'-phosphate synthase (EC 2.6.99.2). Genes: ybeY (CAY53_02290, A0A2L1GLC7)
  3-amino-2-oxopropyl phosphate + 1-deoxy-D-xylulose 5-phosphate = pyridoxine 5'-phosphate + phosphate + 2 H2O + H(+) [RHEA:15265]
